# Vesicle trafficking > endocytic trafficking

Organism: Digitaria exilis
Source: MapMan bin assignment (PLAZA 5.0)

Vesicle trafficking > endocytic trafficking > ESCRT-mediated sorting (83):
Dexi1A01G0004600, Dexi1A01G0004710, Dexi1A01G0011410, Dexi1A01G0011420, Dexi1A01G0012210, Dexi1A01G0012220, Dexi1A01G0019350, Dexi1B01G0004640, Dexi1B01G0010800, Dexi1B01G0010810, Dexi1B01G0011790, Dexi1B01G0018010, Dexi2A01G0008100, Dexi2A01G0023930, Dexi2A01G0024910, Dexi2A01G0026530, Dexi2A01G0030930, Dexi2B01G0007370, Dexi2B01G0014270, Dexi2B01G0022560, Dexi2B01G0023600, Dexi2B01G0025160, Dexi2B01G0029760, Dexi3A01G0001230, Dexi3A01G0014090,
Dexi3B01G0000670, Dexi3B01G0001340, Dexi3B01G0014320, Dexi4A01G0012550, Dexi4A01G0017050, Dexi4A01G0021630, Dexi4A01G0023700, Dexi4B01G0012640, Dexi4B01G0016800, Dexi4B01G0020870, Dexi4B01G0023120, Dexi5A01G0002660, Dexi5A01G0010310, Dexi5A01G0020310, Dexi5A01G0023440, Dexi5A01G0024690, Dexi5A01G0030360, Dexi5B01G0002710, Dexi5B01G0007610, Dexi5B01G0010640, Dexi5B01G0020460, Dexi5B01G0022390, Dexi5B01G0024010, Dexi5B01G0024920, Dexi5B01G0030670,
Dexi6A01G0003820, Dexi6A01G0005650, Dexi6B01G0003590, Dexi6B01G0005280, Dexi7B01G0014930, Dexi8A01G0001250, Dexi8A01G0005380, Dexi8A01G0018240, Dexi8B01G0001190, Dexi8B01G0004470, Dexi8B01G0016440, Dexi8B01G0016720, Dexi9A01G0008400, Dexi9A01G0011590, Dexi9A01G0018440, Dexi9A01G0020640, Dexi9A01G0023750, Dexi9A01G0040850, Dexi9A01G0040860, Dexi9A01G0040870, Dexi9A01G0040880, Dexi9A01G0044870, Dexi9B01G0007960, Dexi9B01G0007970, Dexi9B01G0016720,
Dexi9B01G0017930, Dexi9B01G0020220, Dexi9B01G0039960, Dexi9B01G0039970, Dexi9B01G0039980, Dexi9B01G0044210, DexiUA01G0004520, DexiUA01G0009890

Vesicle trafficking > endocytic trafficking > Retromer-mediated protein recycling (19):
- Dexi8A01G0000680
- Dexi3A01G0027040
- Dexi3B01G0027830
- Dexi3B01G0000730
- Dexi1A01G0011500
- Dexi8A01G0015990
- Dexi1B01G0010930
- Dexi1A01G0007290
- Dexi3B01G0031770
- Dexi3B01G0021730
- Dexi5A01G0031120
- Dexi1B01G0007090
- Dexi8B01G0000630
- Dexi5A01G0033300
- Dexi3A01G0000610
- Dexi5B01G0031370
- Dexi3A01G0021150
- Dexi9A01G0004890
- Dexi9B01G0004660

Vesicle trafficking > endocytic trafficking > ubiquitylated cargo adaptation (29):
Dexi5A01G0015260, Dexi1B01G0023130, Dexi3B01G0021680, Dexi3A01G0021110, Dexi5B01G0022600, Dexi9B01G0026690, Dexi5B01G0006420, Dexi5A01G0000840, Dexi1B01G0011290, Dexi1A01G0024080, Dexi9A01G0027770, Dexi3A01G0027230, Dexi1A01G0011860, Dexi6B01G0012900, Dexi6A01G0000880, Dexi6B01G0000620, Dexi5B01G0031300, Dexi5B01G0015390, Dexi8B01G0005490, Dexi3B01G0028170, Dexi5A01G0022340, Dexi9A01G0019480, Dexi5A01G0031020, Dexi4A01G0013940, Dexi4B01G0013990,
Dexi6A01G0014630, Dexi5B01G0000830, Dexi9B01G0019070, Dexi8A01G0006350

Vesicle trafficking > endocytic trafficking > endocytic recycling (7):
Dexi7A01G0022350, Dexi1B01G0004540, DexiUA01G0015610, Dexi4B01G0020980, Dexi1A01G0004630, Dexi7B01G0023100, Dexi4A01G0021730

Vesicle trafficking > endocytic trafficking > clathrin-independent machinery (4):
Dexi9A01G0020320, Dexi9A01G0020310, Dexi9B01G0019840, Dexi9B01G0019850

Identifier: 22.4
Parent bin: Vesicle trafficking
Child terms with annotated genes: Vesicle trafficking > endocytic trafficking > ESCRT-mediated sorting (83); Vesicle trafficking > endocytic trafficking > Retromer-mediated protein recycling (19); Vesicle trafficking > endocytic trafficking > ubiquitylated cargo adaptation (29); Vesicle trafficking > endocytic trafficking > endocytic recycling (7); Vesicle trafficking > endocytic trafficking > clathrin-independent machinery (4)
